Acetoin degradation in Mangrovibacillus cuniculi

Class: Ketone degradation. Proteins placed by automatic annotation (unreviewed entries).

Other members. Genes: G8O30_09850 (A0A7S8HFT6)
